7-cyano-7-deazaguanine biosynthesis in Vreelandella arcis

Class: Purine metabolism. Proteins placed by automatic annotation (unreviewed entries).

Member: 6-carboxytetrahydropterin synthase (EC 4.1.2.50). Genes: SAMN04487951_109173 (A0A1H0FA56), SAMN04487951_1158 (A0A1H0HBL2)
  7,8-dihydroneopterin 3'-triphosphate + H2O = 6-carboxy-5,6,7,8-tetrahydropterin + triphosphate + acetaldehyde + 2 H(+) [RHEA:27966]
Member: 7-carboxy-7-deazaguanine synthase (EC 4.3.99.3). Genes: queE (SAMN04487951_109174, A0A1H0F9Z5)
  6-carboxy-5,6,7,8-tetrahydropterin + H(+) = 7-carboxy-7-carbaguanine + NH4(+) [RHEA:27974]
Member: 7-cyano-7-deazaguanine synthase (EC 6.3.4.20). Genes: queC (SAMN04487951_109175, A0A1H0FA21)
  7-carboxy-7-carbaguanine + NH4(+) + 2 ATP = 7-cyano-7-carbaguanine + 2 AMP + 2 diphosphate + 2 H(+) [RHEA:27982]
